Organism: Mus musculus (translated from human by orthology)
Evidence: text mining, prediction, high-throughput screens or automatic expansion of pathway diagrams; not curated as such by hand

Text-mined or predicted regulation:
Transcription factors without a cited paper, each regulates transcription of [this gene product]: Ctcf [PAZAR, DoRothEA confidence D]

Target: Clec4a4
Identifier: Q5YIR8